Styrene degradation - Mycolicibacterium sediminis
KEGG pathway msei00643
Organism: Mycolicibacterium sediminis (Prokaryotes > Bacteria > Actinomycetota > Mycolicibacterium)
Derived from the reference map by orthology, which does not show that the pathway is active here.
Class: Metabolism > Xenobiotics biodegradation and metabolism

Reactions:
  Homogentisate => 4-Maleylacetoacetate. Homogentisate + Oxygen <=> 4-Maleylacetoacetate (R02519, EC 1.13.11.5). Catalysed by homogentisate 1,2-dioxygenase: hmgA (MSEDJ_29480).
  Acrylonitrile => Acrylamide. Acrylamide <=> Acrylonitrile + H2O (R05379, EC 4.2.1.84). Catalysed by nitrile hydratase subunit alpha: nthA (MSEDJ_37990); nitrile hydratase subunit beta: nthB (MSEDJ_37980).
  Acrylamide => Acrylic acid. Acrylic acid + Ammonia <=> Acrylamide + H2O (R05551, EC 3.5.1.4). Catalysed by amidase: MSEDJ_09350, amiE (MSEDJ_12110), MSEDJ_12700, MSEDJ_34250, MSEDJ_41170, MSEDJ_43140, amiA2 (MSEDJ_48050).
  Phenylacetonitrile => 2-Phenylacetamide. Phenylacetonitrile + H2O <=> 2-Phenylacetamide (R07854, EC 4.2.1.84). Catalysed by nitrile hydratase subunit alpha: nthA; nitrile hydratase subunit beta: nthB.
  2-Phenylacetamide => Phenylacetic acid. 2-Phenylacetamide + H2O <=> Phenylacetic acid + Ammonia (R02540, EC 3.5.1.4). Catalysed by amidase: MSEDJ_09350, amiE, MSEDJ_12700, MSEDJ_34250, MSEDJ_41170, MSEDJ_43140, amiA2.
  Phenylacetonitrile => Phenylacetic acid. Phenylacetonitrile + 2 H2O <=> Phenylacetic acid + Ammonia (R07855, EC 3.5.5.1). Catalysed by nitrilase: MSEDJ_11560.
